EMBL GEMs Deinococcus radiodurans R1: Reactions with no subsystem
Organism: Deinococcus radiodurans R1
15 reactions and 9 genes.

reaction | equation | compartment | EC | gene rule | PMID
DAPNH4T: LL-diaminopimelate aminotransferase | LL-2,6-Diaminoheptanedioate + 2-Oxoglutarate -> L-Glutamate + H+ + H2O + 2,3,4,5-Tetrahydrodipicolinate | cytosol | 2.6.1.83 | - | -
Growth: Biomass reaction | 0.000215957 10-Formyltetrahydrofolate + 0.497466 L-Alanine + 0.000215957 S-Adenosyl-L-methionine + 0.286451 L-Arginine + 0.233442 L-Asparagine + 0.233442 L-Aspartate + 52.4155 ATP + 0.00504062 Calcium + 0.00504062 Chloride + 0.000557809 CoA + 9.68419e-05 Co2+ + 0.129292 CTP + 0.000686609 Cu2+ + 0.0886878 L-Cysteine + 0.0253397 DATP + 0.0261638 DCTP + 0.0261638 DGTP + 0.0253397 DTTP + 0.000215957 FAD + 0.00650293 Fe2+ + 0.00756142 Fe3+ + 0.254849 L-Glutamine + 0.254849 L-Glutamate + 0.59329 Glycine + 0.208303 GTP + 47.0666 H2O + 0.0917461 L-Histidine + 0.281354 L-Isoleucine + 0.189029 Potassium + 0.436303 L-Leucine + 0.332324 L-Lysine + 0.148832 L-Methionine + 0.00840103 Magnesium + 0.000215957 5,10-Methylenetetrahydrofolate + 0.000669178 Mn2+ + 9.68419e-05 Menaquinol 8 + 0.00177318 NAD+ + 0.000432883 NADP+ + 0.179414 L-Phenylalanine + 0.214074 L-Proline + 0.000215957 Pyridoxal 5'-phosphate + 0.000215957 Riboflavin + 0.208977 L-Serine + 0.004201 Sulfate + 0.000215957 5,6,7,8-Tetrahydrofolate + 0.000215957 Thiamine diphosphate + 0.245675 L-Threonine + 0.0550478 L-Tryptophan + 0.133541 L-Tyrosine + 0.0968419 Undecaprenyl-diphospho-N-acetylmuramoyl-(N-acetylglucosamine)-L-ala-D-glu-meso-2,6-diaminopimeloyl-D-ala-D-ala + 0.139553 UTP + 0.409798 L-Valine + 0.000330231 Zinc -> 52.2462 ADP + 52.2462 H+ + 52.242 Phosphate + 0.749462 Diphosphate | cytosol | - | - | -
ECOAH5_2: 3 hydroxyacyl CoA dehydratase  3 hydroxydodecanoyl CoA | (S)-3-Hydroxydodecanoyl-CoA <-> H2O + Trans Dodec 2 enoyl CoA | cytosol | - | NP_293908.1 | -
FLDO: NAD(P)H-flavin oxidoreductase | Reduced FMN + NADP+ -> FMN + H+ + NADPH | cytosol | 1.5.1.39 | - | -
HACD1_2: 3 hydroxyacyl CoA dehydrogenase  acetoacetyl CoA | Acetoacetyl-CoA + H+ + NADH <-> NAD+ + S 3 Hydroxybutyryl CoA | cytosol | - | NP_294792.1 or NP_296197.1 | -
ECOAH1_2: 3 hydroxyacyl CoA dehydratase  3 hydroxybutanoyl CoA | S 3 Hydroxybutyryl CoA <-> Crotonoyl-CoA + H2O | cytosol | - | NP_293908.1 | -
HOPNTAL3 | 4-Hydroxy-2-oxopentanoate -> Acetaldehyde + Pyruvate | cytosol | 4.1.3.39 | - | -
ALAD_syn: L-alanine dehydrogenase | H+ + NADH + Ammonium + Pyruvate -> L-Alanine + H2O + NAD+ | cytosol | 1.4.1.1 | NP_295618.1 | -
ICH: IMP cyclohydrolase | 5-Formamido-1-(5-phospho-D-ribosyl)imidazole-4-carboxamide -> H2O + IMP | cytosol | 3.5.4.10 | NP_294592.1 | -
KARA1i: Acetohydroxy acid isomeroreductase | (S)-2-Acetolactate + H+ + NADPH -> (R)-2,3-Dihydroxy-3-methylbutanoate + NADP+ | cytosol | 1.1.1.86 | NP_295242.1 | -
KAT2: 3-ketoacyl-CoA thiolase | 3-Oxohexanoyl-CoA + CoA -> Acetyl-CoA + Butanoyl-CoA | cytosol | 2.3.1.9 | - | -
PGK_1: Phosphoglycerate kinase | 3-Phospho-D-glyceroyl phosphate + ADP <-> 3-Phospho-D-glycerate + ATP | cytosol | - | NP_295065.1 | -
PGM_1: Phosphoglycerate mutase | 3-Phospho-D-glycerate <-> D-Glycerate 2-phosphate | cytosol | 5.4.2.12 | NP_295116.1 | -
PPGKr | D-Glucose 6-phosphate + H2O -> D-Glucose + Phosphate | cytosol | 3.1.3.9 | NP_294547.1 | -
SCYSSL_1: SCYSSL | 2 Reduced glutathione + S-Sulfo-L-cysteine <-> L-Cysteine + Oxidized glutathione + H+ + Sulfite | cytosol | - | - | -

Genes: NP_295618.1, NP_293908.1, NP_294792.1, NP_296197.1, NP_294592.1, NP_295242.1, NP_295065.1, NP_295116.1, NP_294547.1